(R)-pantothenate biosynthesis in Colletotrichum orbiculare MAFF 240422

Class: Cofactor biosynthesis. Proteins placed by automatic annotation (unreviewed entries).

Sub-pathway: (R)-pantoate from 3-methyl-2-oxobutanoate
Step 1 of 2: 3-methyl-2-oxobutanoate hydroxymethyltransferase (EC 2.1.2.11). Genes: panB (Cob_v002218, A0A484G2V8)
  (6R)-5,10-methylene-5,6,7,8-tetrahydrofolate + 3-methyl-2-oxobutanoate + H2O = 2-dehydropantoate + (6S)-5,6,7,8-tetrahydrofolate [RHEA:11824]

Sub-pathway: (R)-pantothenate from (R)-pantoate and beta-alanine
Step 1 of 1: pantoate--beta-alanine ligase (AMP-forming) (EC 6.3.2.1). Genes: panC (Cob_v007082, N4V1I0)
  (R)-pantoate + beta-alanine + ATP = (R)-pantothenate + AMP + diphosphate + H(+) [RHEA:10912]
